Aminoacyl-tRNA biosynthesis - Burkholderia gladioli ATCC 10248
KEGG pathway bgo00970
Organism: Burkholderia gladioli ATCC 10248 (Prokaryotes > Bacteria > Betaproteobacteria > Burkholderia)
Projected from a reference pathway through KEGG orthologs, so not all of it need apply to this organism.
Class: Genetic Information Processing > Translation

[Reactions]
* L-Tyrosine => L-Tyrosyl-tRNA(Tyr). ATP + L-Tyrosine + tRNA(Tyr) <=> AMP + Diphosphate + L-Tyrosyl-tRNA(Tyr) (R02918, EC 6.1.1.1). Catalysed by tyrosyl-tRNA synthetase: tyrS (BM43_1999).
* L-Alanine => L-Alanyl-tRNA. ATP + L-Alanine + tRNA(Ala) <=> AMP + Diphosphate + L-Alanyl-tRNA (R03038, EC 6.1.1.7). Catalysed by alanyl-tRNA synthetase: alaS (BM43_2942), BM43_5540.
* L-Arginine => L-Arginyl-tRNA(Arg). ATP + L-Arginine + tRNA(Arg) <=> AMP + Diphosphate + L-Arginyl-tRNA(Arg) (R03646, EC 6.1.1.19). Catalysed by arginyl-tRNA synthetase: argS (BM43_1131).
* L-Asparaginyl-tRNA(Asn) => L-Aspartyl-tRNA(Asn). L-Asparaginyl-tRNA(Asn) + L-Glutamate + Orthophosphate + ADP <=> L-Aspartyl-tRNA(Asn) + L-Glutamine + ATP + H2O (R04212, EC 6.3.5.6). Catalysed by aspartyl-tRNA(Asn)/glutamyl-tRNA(Gln) amidotransferase subunit A: BM43_68, BM43_76, BM43_6366, BM43_6367, gatA (BM43_1331), BM43_5038, BM43_2312; aspartyl-tRNA(Asn)/glutamyl-tRNA(Gln) amidotransferase subunit B: gatB (BM43_1330); aspartyl-tRNA(Asn)/glutamyl-tRNA(Gln) amidotransferase subunit C: gatC (BM43_1332).
* L-Cysteine => L-Cysteinyl-tRNA(Cys). ATP + L-Cysteine + tRNA(Cys) <=> AMP + Diphosphate + L-Cysteinyl-tRNA(Cys) (R03650, EC 6.1.1.16). Catalysed by cysteinyl-tRNA synthetase: cysS (BM43_104), BM43_2610, cysS (BM43_6931).
* L-Glutamine => Glutaminyl-tRNA. ATP + L-Glutamine + tRNA(Gln) <=> AMP + Diphosphate + Glutaminyl-tRNA (R03652, EC 6.1.1.18). Catalysed by glutaminyl-tRNA synthetase: glnS (BM43_2939).
* Glutaminyl-tRNA => L-Glutamyl-tRNA(Gln). Glutaminyl-tRNA + L-Glutamate + Orthophosphate + ADP <=> L-Glutamyl-tRNA(Gln) + L-Glutamine + ATP + H2O (R03905, EC 6.3.5.7). Catalysed by aspartyl-tRNA(Asn)/glutamyl-tRNA(Gln) amidotransferase subunit A: BM43_68, BM43_76, BM43_6366, BM43_6367, gatA, BM43_5038, BM43_2312; aspartyl-tRNA(Asn)/glutamyl-tRNA(Gln) amidotransferase subunit B: gatB; aspartyl-tRNA(Asn)/glutamyl-tRNA(Gln) amidotransferase subunit C: gatC.
* Glycine => Glycyl-tRNA(Gly). ATP + Glycine + tRNA(Gly) <=> AMP + Diphosphate + Glycyl-tRNA(Gly) (R03654, EC 6.1.1.14). Catalysed by glycyl-tRNA synthetase alpha chain: glyQ (BM43_904); glycyl-tRNA synthetase beta chain: glyS (BM43_905).
* L-Histidine => L-Histidyl-tRNA(His). ATP + L-Histidine + tRNA(His) <=> AMP + Diphosphate + L-Histidyl-tRNA(His) (R03655, EC 6.1.1.21). Catalysed by histidyl-tRNA synthetase: hisS (BM43_3606).
* L-Isoleucine => L-Isoleucyl-tRNA(Ile). ATP + L-Isoleucine + tRNA(Ile) <=> AMP + Diphosphate + L-Isoleucyl-tRNA(Ile) (R03656, EC 6.1.1.5). Catalysed by isoleucyl-tRNA synthetase: ileS (BM43_712).
* L-Leucine => L-Leucyl-tRNA. ATP + L-Leucine + tRNA(Leu) <=> AMP + Diphosphate + L-Leucyl-tRNA (R03657, EC 6.1.1.4). Catalysed by leucyl-tRNA synthetase: leuS (BM43_1973).
* L-Lysine => L-Lysyl-tRNA. ATP + L-Lysine + tRNA(Lys) <=> AMP + Diphosphate + L-Lysyl-tRNA (R03658, EC 6.1.1.6). Catalysed by lysyl-tRNA synthetase, class II: lysS (BM43_240).
* L-Methionine => L-Methionyl-tRNA. ATP + L-Methionine + tRNA(Met) <=> AMP + Diphosphate + L-Methionyl-tRNA (R03659, EC 6.1.1.10). Catalysed by methionyl-tRNA synthetase: metG (BM43_631).
* L-Methionyl-tRNA + 10-Formyltetrahydrofolate <=> Tetrahydrofolate + N-Formylmethionyl-tRNA (R03940, EC 2.1.2.9). Catalysed by methionyl-tRNA formyltransferase: fmt (BM43_1351), BM43_3649.
* L-Phenylalanine => L-Phenylalanyl-tRNA(Phe). ATP + L-Phenylalanine + tRNA(Phe) <=> AMP + Diphosphate + L-Phenylalanyl-tRNA(Phe) (R03660, EC 6.1.1.20). Catalysed by phenylalanyl-tRNA synthetase alpha chain: pheS (BM43_3013); phenylalanyl-tRNA synthetase beta chain: pheT (BM43_3014).
* L-Proline => L-Prolyl-tRNA(Pro). ATP + L-Proline + tRNA(Pro) <=> AMP + Diphosphate + L-Prolyl-tRNA(Pro) (R03661, EC 6.1.1.15). Catalysed by prolyl-tRNA synthetase: proS (BM43_1917).
* L-Serine => L-Seryl-tRNA(Ser). ATP + L-Serine + tRNA(Ser) <=> AMP + Diphosphate + L-Seryl-tRNA(Ser) (R03662, EC 6.1.1.11). Catalysed by seryl-tRNA synthetase: serS (BM43_2270).
* L-Threonine => L-Threonyl-tRNA(Thr). ATP + L-Threonine + tRNA(Thr) <=> AMP + Diphosphate + L-Threonyl-tRNA(Thr) (R03663, EC 6.1.1.3). Catalysed by threonyl-tRNA synthetase: thrS (BM43_3009), thrS (BM43_6930).
* L-Tryptophan => L-Tryptophanyl-tRNA(Trp). ATP + L-Tryptophan + tRNA(Trp) <=> AMP + Diphosphate + L-Tryptophanyl-tRNA(Trp) (R03664, EC 6.1.1.2). Catalysed by tryptophanyl-tRNA synthetase: trpS (BM43_219), trpS (BM43_4166).
* L-Valine => L-Valyl-tRNA(Val). ATP + L-Valine + tRNA(Val) <=> AMP + Diphosphate + L-Valyl-tRNA(Val) (R03665, EC 6.1.1.9). Catalysed by valyl-tRNA synthetase: valS (BM43_2979).
* L-Aspartate => L-Aspartyl-tRNA(Asp). tRNA(Asp) + L-Aspartate + ATP <=> L-Aspartyl-tRNA(Asp) + Diphosphate + AMP (R05577, EC 6.1.1.12). Catalysed by aspartyl-tRNA synthetase: aspS (BM43_929).
* L-Glutamate => L-Glutamyl-tRNA(Glu). tRNA(Glu) + L-Glutamate + ATP <=> L-Glutamyl-tRNA(Glu) + Diphosphate + AMP (R05578, EC 6.1.1.17). Catalysed by glutamyl-tRNA synthetase: gltX (BM43_3899).
* L-Serine => L-Seryl-tRNA(Sec). ATP + L-Serine + tRNA(Sec) <=> AMP + Diphosphate + L-Seryl-tRNA(Sec) (R08218, EC 6.1.1.11). Catalysed by seryl-tRNA synthetase: serS.
* L-Seryl-tRNA(Sec) => L-Selenocysteinyl-tRNA(Sec). L-Seryl-tRNA(Sec) + Selenophosphoric acid <=> L-Selenocysteinyl-tRNA(Sec) + Orthophosphate (R08219, EC 2.9.1.1). Catalysed by L-seryl-tRNA(Ser) seleniumtransferase: selA (BM43_5503).

[Other genes on the map]
* BM43_3893: tRNA-Ala [K14218]
* BM43_3898: tRNA-Ala [K14218]
* BM43_1663: tRNA-Ala [K14218]
* BM43_350: tRNA-Ala [K14218]
* BM43_1874: tRNA-Ala [K14218]
* BM43_4199: tRNA-Ala [K14218]
* BM43_7226: tRNA-Ala [K14218]
* BM43_1627: tRNA-Ala [K14218]
* BM43_2750: tRNA-Arg [K14219]
* BM43_2293: tRNA-Arg [K14219]
* BM43_2294: tRNA-Arg [K14219]
* BM43_560: tRNA-Arg [K14219]
* BM43_1518: tRNA-Arg [K14219]
* BM43_2398: tRNA-Asn [K14220]
* BM43_2399: tRNA-Asn [K14220]
* BM43_3891: tRNA-Asp [K14221]
* BM43_3896: tRNA-Asp [K14221]
* BM43_3710: tRNA-Asp [K14221]
* BM43_3894: tRNA-Asp [K14221]
* BM43_2447: tRNA-Cys [K14222]
* BM43_1003: tRNA-Gln [K14223]
* BM43_3892: tRNA-Glu [K14224]
* BM43_3895: tRNA-Glu [K14224]
* BM43_3897: tRNA-Glu [K14224]
* BM43_2445: tRNA-Gly [K14225]
* BM43_2446: tRNA-Gly [K14225]
* BM43_2219: tRNA-Gly [K14225]
* BM43_1667: tRNA-Gly [K14225]
* BM43_3229: tRNA-His [K14226]
* BM43_1662: tRNA-Ile [K14227]
* BM43_1873: tRNA-Ile [K14227]
* BM43_7225: tRNA-Ile [K14227]
* BM43_4198: tRNA-Ile [K14227]
* BM43_351: tRNA-Ile [K14227]
* BM43_672: tRNA-Leu [K14228]
* BM43_387: tRNA-Leu [K14228]
* BM43_3729: tRNA-Leu [K14228]
* BM43_3126: tRNA-Leu [K14228]
* BM43_3135: tRNA-Leu [K14228]
* BM43_3127: tRNA-Leu [K14228]
* BM43_2111: tRNA-Lys [K14229]
* BM43_1360: tRNA-Lys [K14229]
* BM43_845: tRNA-Met [K14230]
* BM43_276: tRNA-Met [K14230]
* BM43_3148: tRNA-Met [K14230]
* BM43_5792: tRNA-Met [K14230]
* BM43_1341: tRNA-Phe [K14231]
* BM43_2738: tRNA-Pro [K14232]
* BM43_1909: tRNA-Pro [K14232]
* BM43_3021: tRNA-Pro [K14232]
* BM43_3074: tRNA-Pro [K14232]
* BM43_2285: tRNA-Ser [K14233]
* BM43_314: tRNA-Ser [K14233]
* BM43_99: tRNA-Ser [K14233]
* BM43_2271: tRNA-Ser [K14233]
* BM43_1668: tRNA-Thr [K14234]
* BM43_1789: tRNA-Thr [K14234]
* BM43_2303: tRNA-Thr [K14234]
* BM43_1670: tRNA-Trp [K14235]
* BM43_1666: tRNA-Tyr [K14236]
* BM43_5950: tRNA-Val [K14237]
* BM43_5951: tRNA-Val [K14237]
* BM43_5952: tRNA-Val [K14237]
* BM43_3008: tRNA-Val [K14237]
* BM43_3711: tRNA-Val [K14237]
* BM43_289: tRNA-Val [K14237]
